S-adenosyl-L-methionine biosynthesis in Myroides pelagicus

Class: Amino-acid biosynthesis. Proteins placed by automatic annotation (unreviewed entries).

Sub-pathway: S-adenosyl-L-methionine from L-methionine
Step 1 of 1: methionine adenosyltransferase (EC 2.5.1.6). Genes: metK (GJV77_11310, A0A7K1GNL8)
  L-methionine + ATP + H2O = S-adenosyl-L-methionine + phosphate + diphosphate [RHEA:21080]
